L-homocysteine biosynthesis in Ruegeria arenilitoris

Class: Amino-acid biosynthesis. Proteins placed by automatic annotation (unreviewed entries).

Sub-pathway: L-homocysteine from S-adenosyl-L-homocysteine
Step 1 of 1: adenosylhomocysteinase (EC 3.13.2.1). Genes: ahcY (RUA8715_02330, A0A238KMF9)
  S-adenosyl-L-homocysteine + H2O = L-homocysteine + adenosine [RHEA:21708]
